Pentose phosphate pathway in Opitutus terrae PB90-1

Class: Carbohydrate degradation. Proteins placed by automatic annotation (unreviewed entries).

Sub-pathway: D-ribulose 5-phosphate from D-glucose 6-phosphate (oxidative stage)
Step 1 of 3: glucose-6-phosphate dehydrogenase (NADP(+)) (EC 1.1.1.49); glucose-6-phosphate dehydrogenase [NAD(P)(+)] (EC 1.1.1.363). Genes: zwf (Oter_3908, B1ZZB0)
  D-glucose 6-phosphate + NADP(+) = 6-phospho-D-glucono-1,5-lactone + NADPH + H(+) [RHEA:15841]
Step 3 of 3: phosphogluconate dehydrogenase (NADP(+)-dependent, decarboxylating) (EC 1.1.1.44). Genes: Oter_0758 (B1ZUK4)
  6-phospho-D-gluconate + NADP(+) = D-ribulose 5-phosphate + CO2 + NADPH [RHEA:10116]
